Organism: Oryza alta
Source: MapMan bin assignment (PLAZA 5.0)

Subgroup 1 (3):
GWHGAZTO052949, GWHGAZTO041581, GWHGAZTO071995

Subgroup 2 (2):
GWHGAZTO037696 GWHGAZTO086537

MapMan bin: Protein homeostasis > ubiquitin-proteasome system > ubiquitin-fold protein conjugation > RUB/NEDD8 conjugation (neddylation) > RUB ligase E3 activities
Identifier: 19.2.2.3.4
Parent bin: Protein homeostasis > ubiquitin-proteasome system > ubiquitin-fold protein conjugation > RUB/NEDD8 conjugation (neddylation)
Child terms with annotated genes: Protein homeostasis > ubiquitin-proteasome system > ubiquitin-fold protein conjugation > RUB/NEDD8 conjugation (neddylation) > RUB ligase E3 activities > RUB ligase E3 protein (RBX1) (3); Protein homeostasis > ubiquitin-proteasome system > ubiquitin-fold protein conjugation > RUB/NEDD8 conjugation (neddylation) > RUB ligase E3 activities > RUB ligase E3 protein (DCN1) (2)
